Adenosylcobalamin biosynthesis in Methylophaga sulfidovorans

Class: Cofactor biosynthesis. Proteins placed by automatic annotation (unreviewed entries).

Sub-pathway: adenosylcobalamin from cob(II)yrinate a,c-diamide
Step 2 of 7: corrinoid adenosyltransferase (EC 2.5.1.17). Genes: SAMN04488079_11245 (A0A1I3ZWS7)
  2 cob(II)alamin + reduced [electron-transfer flavoprotein] + 2 ATP = 2 adenosylcob(III)alamin + 2 triphosphate + oxidized [electron-transfer flavoprotein] + 3 H(+) [RHEA:28671]
  2 cob(II)yrinate a,c diamide + reduced [electron-transfer flavoprotein] + 2 ATP = 2 adenosylcob(III)yrinate a,c-diamide + 2 triphosphate + oxidized [electron-transfer flavoprotein] + 3 H(+) [RHEA:11528]
Step 5 of 7: adenosylcobinamide-phosphate guanylyltransferase (EC 2.7.7.62); adenosylcobinamide kinase (EC 2.7.1.156). Genes: SAMN04488079_11248 (A0A1I3ZVZ8)
  adenosylcob(III)inamide phosphate + GTP + H(+) = adenosylcob(III)inamide-GDP + diphosphate [RHEA:22712]
  adenosylcob(III)inamide + ATP = adenosylcob(III)inamide phosphate + ADP + H(+) [RHEA:15769]
  adenosylcob(III)inamide + GTP = adenosylcob(III)inamide phosphate + GDP + H(+) [RHEA:15765]
Step 7 of 7: adenosylcobinamide-GDP ribazoletransferase (EC 2.7.8.26). Genes: cobS (SAMN04488079_11246, A0A1I3ZVE8)
  alpha-ribazole 5'-phosphate + adenosylcob(III)inamide-GDP = adenosylcob(III)alamin 5'-phosphate + GMP + H(+) [RHEA:23560]
  alpha-ribazole + adenosylcob(III)inamide-GDP = adenosylcob(III)alamin + GMP + H(+) [RHEA:16049]

Sub-pathway: precorrin-2 from uroporphyrinogen III
Step 1 of 1: uroporphyrinogen-III C-methyltransferase (EC 2.1.1.107); precorrin-2 dehydrogenase (EC 1.3.1.76); sirohydrochlorin ferrochelatase (EC 4.99.1.4). Genes: cysG (SAMN04488079_10393, A0A1I3VP44)
  uroporphyrinogen III + 2 S-adenosyl-L-methionine = precorrin-2 + 2 S-adenosyl-L-homocysteine + H(+) [RHEA:32459]
  precorrin-2 + NAD(+) = sirohydrochlorin + NADH + 2 H(+) [RHEA:15613]
  siroheme + 2 H(+) = sirohydrochlorin + Fe(2+) [RHEA:24360]

Not placed at a step:
Member: threonine-phosphate decarboxylase (EC 4.1.1.81). Genes: SAMN04488079_11250 (A0A1I3ZVS2)
  O-phospho-L-threonine + H(+) = (R)-1-aminopropan-2-yl phosphate + CO2 [RHEA:11492]
Other members. Genes: cobQ (SAMN04488079_11249, A0A1I3ZX53), cobD (SAMN04488079_11251, A0A1I3ZX59)
